Purine and Pyrimidine Biosynthesis in Thermodesulfatator autotrophicus S606
Subsystem of EMBL GEMs Thermodesulfatator autotrophicus S606, a genome-scale metabolic model of Thermodesulfatator autotrophicus S606. It holds 22 reactions and 22 genes.
The model file names no subsystems; reactions are grouped by the subsystem or pathway that their identifiers have in BiGG, VMH, KEGG or MetaCyc, so a group may be only a fragment of its pathway.

1. Adenylosuccinate synthase, EC 6.3.4.4
   L-Aspartate + GTP + IMP -> N6-(1,2-Dicarboxyethyl)-AMP + GDP + 2 H+ + Phosphate  (cytosol)
   Genes: WP_068543924.1

2. Adenylsuccinate lyase, EC 4.3.2.2
   N6-(1,2-Dicarboxyethyl)-AMP <-> AMP + Fumarate  (cytosol)
   Genes: WP_068540534.1

3. Adenylosuccinate lyase, EC 4.3.2.2
   (S)-2-[5-Amino-1-(5-phospho-D-ribosyl)imidazole-4-carboxamido]succinate <-> 5-Amino-1-(5-Phospho-D-ribosyl)imidazole-4-carboxamide + Fumarate  (cytosol)
   Genes: WP_068540534.1

4. Phosphoribosylaminoimidazolecarboxamide formyltransferase, EC 2.1.2.3
   10-Formyltetrahydrofolate + 5-Amino-1-(5-Phospho-D-ribosyl)imidazole-4-carboxamide <-> 5-Formamido-1-(5-phospho-D-ribosyl)imidazole-4-carboxamide + 5,6,7,8-Tetrahydrofolate  (cytosol)
   Genes: WP_068540954.1

5. IMP cyclohydrolase, EC 3.5.4.10
   H2O + IMP <-> 5-Formamido-1-(5-phospho-D-ribosyl)imidazole-4-carboxamide  (cytosol)
   Genes: WP_068540954.1

6. Phosphoribosylglycinamide formyltransferase, EC 2.1.2.2
   10-Formyltetrahydrofolate + N1-(5-Phospho-D-ribosyl)glycinamide <-> N2-Formyl-N1-(5-phospho-D-ribosyl)glycinamide + H+ + 5,6,7,8-Tetrahydrofolate  (cytosol)
   Genes: WP_068542273.1

7. Phosphoribosylformylglycinamidine synthase, EC 6.3.5.3
   ATP + N2-Formyl-N1-(5-phospho-D-ribosyl)glycinamide + L-Glutamine + H2O -> ADP + 2-(Formamido)-N1-(5-phospho-D-ribosyl)acetamidine + L-Glutamate + H+ + Phosphate  (cytosol)
   Genes: WP_068541800.1 and WP_068543216.1

8. Phosphoribosylaminoimidazole synthase, EC 6.3.3.1
   ATP + 2-(Formamido)-N1-(5-phospho-D-ribosyl)acetamidine -> ADP + 5-amino-1-(5-phospho-D-ribosyl)imidazole + 2 H+ + Phosphate  (cytosol)
   Genes: WP_068542310.1

9. Phosphoribosylaminoimidazole carboxylase, EC 6.3.4.18
   5-amino-1-(5-phospho-D-ribosyl)imidazole + ATP + Bicarbonate -> 5-phosphoribosyl-5-carboxyaminoimidazole + ADP + H+ + Phosphate  (cytosol)
   Genes: WP_068541274.1

10. Phosphoribosylaminoimidazole carboxylase (mutase rxn), EC 5.4.99.18
   5-amino-1-(5-phospho-D-ribosyl)imidazole-4-carboxylate <-> 5-phosphoribosyl-5-carboxyaminoimidazole  (cytosol)
   Genes: WP_068541274.1

11. Aspartate carbamoyltransferase, EC 2.1.3.2
   L-Aspartate + Carbamoyl phosphate -> N-Carbamoyl-L-aspartate + H+ + Phosphate  (cytosol)
   Genes: WP_068540365.1

12. Dihydroorotase, EC 3.5.2.3
   (S)-Dihydroorotate + H2O <-> N-Carbamoyl-L-aspartate + H+  (cytosol)
   Genes: WP_068540364.1

13. CTP synthase (glutamine), EC 6.3.4.2
   ATP + L-Glutamine + H2O + UTP -> ADP + CTP + L-Glutamate + 2 H+ + Phosphate  (cytosol)
   Genes: WP_068541009.1

14. Dihydroorotic acid (menaquinone-8)
   (S)-Dihydroorotate + Menaquinone 8 -> Menaquinol 8 + Orotate  (cytosol)
   Genes: WP_068540862.1 and WP_082863463.1

15. Orotate phosphoribosyltransferase, EC 2.4.2.10
   Orotidine 5'-phosphate + Diphosphate <-> Orotate + 5-Phospho-alpha-D-ribose 1-diphosphate  (cytosol)
   Genes: WP_068541208.1

16. Glutamine phosphoribosyldiphosphate amidotransferase, EC 2.4.2.14
   L-Glutamine + H2O + 5-Phospho-alpha-D-ribose 1-diphosphate -> L-Glutamate + Diphosphate + 5-Phospho-beta-D-ribosylamine  (cytosol)
   Genes: WP_068543553.1

17. Phosphoribosylglycinamide synthase, EC 6.3.4.13
   ATP + Glycine + 5-Phospho-beta-D-ribosylamine <-> ADP + N1-(5-Phospho-D-ribosyl)glycinamide + H+ + Phosphate  (cytosol)
   Genes: WP_068541564.1

18. IMP dehydrogenase, EC 1.1.1.205
   H2O + IMP + NAD+ -> H+ + NADH + Xanthosine 5'-phosphate  (cytosol)
   Genes: WP_068541081.1 or WP_068541156.1

19. GMP synthase, EC 6.3.5.2
   ATP + Ammonium + Xanthosine 5'-phosphate -> AMP + GMP + 2 H+ + Diphosphate  (cytosol)
   Genes: WP_068540681.1 or WP_068542053.1

20. GMP synthase, EC 6.3.5.2
   ATP + L-Glutamine + H2O + Xanthosine 5'-phosphate -> AMP + L-Glutamate + GMP + 2 H+ + Diphosphate  (cytosol)
   Genes: WP_068540681.1 or WP_068542053.1

21. Orotidine-5'-phosphate decarboxylase, EC 4.1.1.23
   H+ + Orotidine 5'-phosphate -> CO2 + UMP  (cytosol)
   Genes: WP_082863519.1

22. Phosphoribosylaminoimidazolesuccinocarboxamide synthase, EC 6.3.2.6
   5-amino-1-(5-phospho-D-ribosyl)imidazole-4-carboxylate + L-Aspartate + ATP -> (S)-2-[5-Amino-1-(5-phospho-D-ribosyl)imidazole-4-carboxamido]succinate + ADP + H+ + Phosphate  (cytosol)
   Genes: WP_068540973.1